Organism: Cryomorphaceae bacterium ECT2AJA-044, genome GCA_017798125.1 (Bacteroidota); 6 of 10 orthologous groups of one pathway present.

- AcoB, Pyruvate/2-oxoglutarate/acetoin dehydrogenase complex, dehydrogenase (E1) component, beta subunit (COG0022; EC 1.2.4.1): HZ996_00440 (QTN37664.1, 326 aa), HZ996_04235 (QTN38383.1, 683 aa), HZ996_07315 (QTN38954.1, 805 aa), HZ996_10365 (QTN39523.1, 660 aa)
  N(6)-[(R)-lipoyl]-L-lysyl-[protein] + pyruvate + H(+) = N(6)-[(R)-S(8)-acetyldihydrolipoyl]-L-lysyl-[protein] + CO2
- AceF, Pyruvate/2-oxoglutarate dehydrogenase complex, dihydrolipoamide acyltransferase (E2) component (COG0508; EC 2.3.1.12): HZ996_02690 (QTN38091.1, 408 aa), HZ996_06005 (QTN38723.1, 430 aa), HZ996_12090 (QTN39853.1, 444 aa)
  N(6)-[(R)-dihydrolipoyl]-L-lysyl-[protein] + acetyl-CoA = N(6)-[(R)-S(8)-acetyldihydrolipoyl]-L-lysyl-[protein] + CoA
- PorA, Pyruvate:ferredoxin oxidoreductase or related 2-oxoacid:ferredoxin oxidoreductase, alpha subunit (COG0674; EC 1.2.7.1): HZ996_01275 (QTN37821.1, 615 aa)
  2 oxidized [2Fe-2S]-[ferredoxin] + pyruvate + CoA = 2 reduced [2Fe-2S]-[ferredoxin] + acetyl-CoA + CO2 + H(+)
- PorB, Pyruvate:ferredoxin oxidoreductase or related 2-oxoacid:ferredoxin oxidoreductase, beta subunit (COG1013; EC 1.2.7.1): HZ996_01270 (QTN37820.1, 342 aa)
  2 oxidized [2Fe-2S]-[ferredoxin] + pyruvate + CoA = 2 reduced [2Fe-2S]-[ferredoxin] + acetyl-CoA + CO2 + H(+)
- PorG, Pyruvate:ferredoxin oxidoreductase or related 2-oxoacid:ferredoxin oxidoreductase, gamma subunit (COG1014; EC 1.2.7.1): HZ996_01275 (QTN37821.1, 615 aa)
  2 oxidized [2Fe-2S]-[ferredoxin] + pyruvate + CoA = 2 reduced [2Fe-2S]-[ferredoxin] + acetyl-CoA + CO2 + H(+)
- AcoA, TPP-dependent pyruvate or acetoin dehydrogenase subunit alpha (COG1071; EC 1.2.4.1): HZ996_04235 (QTN38383.1, 683 aa), HZ996_06000 (QTN38722.1, 333 aa), HZ996_07315 (QTN38954.1, 805 aa), HZ996_10365 (QTN39523.1, 660 aa)
  N(6)-[(R)-lipoyl]-L-lysyl-[protein] + pyruvate + H(+) = N(6)-[(R)-S(8)-acetyldihydrolipoyl]-L-lysyl-[protein] + CO2
Not found in this genome: PorD (COG1144), PflD (COG1882), AceE (COG2609), PDC1 (COG3961)

Pathway or system: Pyruvate oxidation.
